# RNA biosynthesis > RNA polymerase II-dependent transcription > transcription initiation > TATA box-binding protein (TBP) regulation

Organism: Sequoiadendron giganteum
Source: MapMan bin assignment (PLAZA 5.0)

RNA biosynthesis > RNA polymerase II-dependent transcription > transcription initiation > TATA box-binding protein (TBP) regulation > NC2 regulator heterodimer (4):
SEGI_10246, SEGI_16405, SEGI_30683, SEGI_05393

RNA biosynthesis > RNA polymerase II-dependent transcription > transcription initiation > TATA box-binding protein (TBP) regulation > TBP-associated factor (MOT1) (1):
SEGI_24237

Identifier: 15.3.3.6
Parent bin: RNA biosynthesis > RNA polymerase II-dependent transcription > transcription initiation
Child terms with annotated genes: RNA biosynthesis > RNA polymerase II-dependent transcription > transcription initiation > TATA box-binding protein (TBP) regulation > NC2 regulator heterodimer (4); RNA biosynthesis > RNA polymerase II-dependent transcription > transcription initiation > TATA box-binding protein (TBP) regulation > TBP-associated factor (MOT1) (1)
